Organism: Streptomyces zhaozhouensis. Proteins placed by automatic annotation (unreviewed entries).

Sub-pathway: alpha-ribazole from 5,6-dimethylbenzimidazole
Step 1 of 2: nicotinate-nucleotide--dimethylbenzimidazole phosphoribosyltransferase (EC 2.4.2.21). Genes: SAMN06297387_101342 (A0A286DJA5), cobT (SAMN06297387_103123, A0A286DRY3)
  5,6-dimethylbenzimidazole + nicotinate beta-D-ribonucleotide = alpha-ribazole 5'-phosphate + nicotinate + H(+) [RHEA:11196]

Pathway: alpha-ribazole biosynthesis (nucleoside biosynthesis) in Streptomyces zhaozhouensis.
